External stimuli response > pathogen > effector-triggered immunity (ETI) network > RIN4-RPM1 immune signalling
Trochodendron aralioides, MapMan bin assignment (PLAZA 5.0)

Identifier: 26.9.2.2
Parent bin: External stimuli response > pathogen > effector-triggered immunity (ETI) network
Child terms with annotated genes: External stimuli response > pathogen > effector-triggered immunity (ETI) network > RIN4-RPM1 immune signalling > CC-NLR-type effector receptor (RPM1) (6); External stimuli response > pathogen > effector-triggered immunity (ETI) network > RIN4-RPM1 immune signalling > RPM1-interacting factor (RIN4) (4); External stimuli response > pathogen > effector-triggered immunity (ETI) network > RIN4-RPM1 immune signalling > RIN4-protein kinase (RIPK) (2); External stimuli response > pathogen > effector-triggered immunity (ETI) network > RIN4-RPM1 immune signalling > RIN4-regulatory factor (GCN4) (2)

External stimuli response > pathogen > effector-triggered immunity (ETI) network > RIN4-RPM1 immune signalling > CC-NLR-type effector receptor (RPM1) (6):
TAR633G1727, TAR626G1253, TAR629G1758, TAR369G0006, TAR633G1428, TAR633G2123

External stimuli response > pathogen > effector-triggered immunity (ETI) network > RIN4-RPM1 immune signalling > RPM1-interacting factor (RIN4) (4):
TAR624G0352, TAR633G2519, TAR636G0289, TAR362G1062

External stimuli response > pathogen > effector-triggered immunity (ETI) network > RIN4-RPM1 immune signalling > RIN4-protein kinase (RIPK) (2):
TAR383G0775, TAR626G1182

External stimuli response > pathogen > effector-triggered immunity (ETI) network > RIN4-RPM1 immune signalling > RIN4-regulatory factor (GCN4) (2):
- TAR626G1629
- TAR628G1397
